# Abcb7
Organism: Rattus norvegicus (translated from human by orthology)
Evidence: text mining, prediction, high-throughput screens or automatic expansion of pathway diagrams; not curated as such by hand
Identifier: A0A0G2K866

Text-mined or predicted regulation:
1. Transcription factors without a cited paper, each regulates transcription of Abcb7: A0A8I5ZMQ8, A6IHU9, E2f4, Fos, Spi1 [PAZAR, DoRothEA confidence D]; Ets1 [JASPAR, PAZAR, DoRothEA confidence C]